N(7)-methylguanine-tRNA biosynthesis in Oryzomicrobium terrae

Class: tRNA modification. Proteins placed by automatic annotation (unreviewed entries).

Member: tRNA (guanine(46)-N(7))-methyltransferase (EC 2.1.1.33). Genes: trmB (OTERR_02560, A0A5C1E4A1)
  guanosine(46) in tRNA + S-adenosyl-L-methionine = N(7)-methylguanosine(46) in tRNA + S-adenosyl-L-homocysteine [RHEA:42708]
